Malonyl-CoA biosynthesis in Chromobacterium paludis

Class: Lipid metabolism. Proteins placed by automatic annotation (unreviewed entries).

Sub-pathway: malonyl-CoA from acetyl-CoA
Step 1 of 1: biotin carboxylase (EC 6.3.4.14). Genes: accC (FYK34_00590, A0A5C1DE66)
  N(6)-biotinyl-L-lysyl-[protein] + hydrogencarbonate + ATP = N(6)-carboxybiotinyl-L-lysyl-[protein] + ADP + phosphate + H(+) [RHEA:13501]
Step 1 of 1: acetyl-CoA carboxytransferase (EC 2.1.3.15). Genes: accD (FYK34_08215, A0A5C1DFJ2), accA (FYK34_10230, A0A5C1DGP1)
  N(6)-carboxybiotinyl-L-lysyl-[protein] + acetyl-CoA = N(6)-biotinyl-L-lysyl-[protein] + malonyl-CoA [RHEA:54728]
